MapMan bin: Amino acid metabolism > degradation > aromatic amino acid > tyrosine
Species: Oryza brachyantha
Database: MapMan bin assignment (PLAZA 5.0)
Identifier: 4.2.8.4
Parent bin: Amino acid metabolism > degradation > aromatic amino acid
Child terms with annotated genes: Amino acid metabolism > degradation > aromatic amino acid > tyrosine > tyrosine aminotransferase (TAT) (4); Amino acid metabolism > degradation > aromatic amino acid > tyrosine > homogentisate dioxygenase (1); Amino acid metabolism > degradation > aromatic amino acid > tyrosine > maleylacetoacetate isomerase (4); Amino acid metabolism > degradation > aromatic amino acid > tyrosine > fumarylacetoacetate hydrolase (FAH) (1)

Amino acid metabolism > degradation > aromatic amino acid > tyrosine > tyrosine aminotransferase (TAT) (4):
LOC102710536 LOC102711499 LOC102714105 LOC102717663

Amino acid metabolism > degradation > aromatic amino acid > tyrosine > homogentisate dioxygenase (1):
LOC102711628

Amino acid metabolism > degradation > aromatic amino acid > tyrosine > maleylacetoacetate isomerase (4):
- LOC102704289 (glutathione S-transferase zeta class-like)
- LOC102705484 (glutathione S-transferase-like)
- LOC102721517 (glutathione S-transferase Z1-like)
- OB12G15530

Amino acid metabolism > degradation > aromatic amino acid > tyrosine > fumarylacetoacetate hydrolase (FAH) (1):
LOC102703837
